Pyruvate oxidation in Haemophilus influenzae 477

Genome GCF_000931575.1 (Gammaproteobacteria); 3 of 10 orthologous groups present.

- AceF, Pyruvate/2-oxoglutarate dehydrogenase complex, dihydrolipoamide acyltransferase (E2) component (COG0508; EC 2.3.1.12): NTHI477_RS02040 (WP_044330251.1, 541 aa), NTHI477_RS02175 (WP_005687373.1, 409 aa)
- PflD, Pyruvate-formate lyase (COG1882; EC 2.3.1.54): NTHI477_RS06000 (WP_005653814.1, 770 aa)
- AceE, Pyruvate dehydrogenase complex, dehydrogenase (E1) component (COG2609; EC 1.2.4.1): NTHI477_RS02035 (WP_011272712.1, 886 aa)
Not found in this genome: AcoB (COG0022), PorA (COG0674), PorB (COG1013), PorG (COG1014), AcoA (COG1071), PorD (COG1144), PDC1 (COG3961)
